EMBL GEMs Limimonas halophila DSM 25584: Nitrogen metabolism
Organism: Limimonas halophila DSM 25584
4 reactions and 5 genes.
The model file names no subsystems; reactions are grouped by the subsystem or pathway that their identifiers have in BiGG, VMH, KEGG or MetaCyc, so a group may be only a fragment of its pathway.

- ATP + CO2 + Ammonium ⇌ ADP + Carbamoyl phosphate + 2 H+ in the cytosol. Carbamate kinase (EC 2.7.2.2), encoded by WP_090019397.1.
- 2-Oxoglutarate + L-Glutamine + 2 H+ + 2 Reduced ferredoxin → 2 L-Glutamate + 2 Oxidized ferredoxin in the cytosol. L-glutamate ferredoxin oxidoreductase (EC 1.4.7.1), encoded by WP_090022096.1.
- CO2 + 5,10-Methylenetetrahydrofolate + NADH + Ammonium → Glycine + NAD+ + 5,6,7,8-Tetrahydrofolate in the cytosol. GLYCL 2 (EC 2.1.2.10), encoded by WP_090018311.1 or WP_090019194.1 or WP_090020242.1.
- 3 Menaquinol 8 [cytosol] + 2 H+ [periplasm] + Nitrite [periplasm] → 3 Menaquinone 8 [cytosol] + 2 H2O [periplasm] + Ammonium [periplasm]. Nitrite Reductase (Menaquinole-8, periplasm), no gene assigned.